Organism: Chauna torquata. Proteins placed by automatic annotation (unreviewed entries).

Other members. Genes: Dpyd (CHATOR_R12635, A0A7L0KCV8)

Pathway: beta-alanine biosynthesis (amino-acid biosynthesis) in Chauna torquata.
